CTP biosynthesis via salvage pathway in Phocaeicola plebeius

Class: Pyrimidine metabolism. Proteins placed by automatic annotation (unreviewed entries).

Sub-pathway: CTP from cytidine
Step 1 of 3: uridine/cytidine kinase (EC 2.7.1.48). Genes: udk (DXD04_09065, A0A3E4WJ16)
  cytidine + ATP = CMP + ADP + H(+) [RHEA:24674]
  uridine + ATP = UMP + ADP + H(+) [RHEA:16825]
